N(7)-methylguanine-tRNA biosynthesis in Coffea arabica

Class: tRNA modification. Proteins placed by automatic annotation (unreviewed entries).

Member: tRNA (guanine(46)-N(7))-methyltransferase (EC 2.1.1.33). Genes: LOC113709431 (A0A6P6UCK5)
  guanosine(46) in tRNA + S-adenosyl-L-methionine = N(7)-methylguanosine(46) in tRNA + S-adenosyl-L-homocysteine [RHEA:42708]
Other members. Genes: LOC113716233 (A0A6P6V0W6), LOC113733313 (A0A6P6WJM9)
